A KEGG organism pathway
Organism: Leclercia pneumoniae (Prokaryotes > Bacteria > Enterobacteria > Leclercia)
Derived from the reference map by orthology, which does not show that the pathway is active here.
Only part of this genome's gene assignments is listed here.

[Reactions]
  Daidzin => Daidzein. Daidzin + H2O <=> Daidzein + beta-D-Glucose (R13051, EC 3.2.1.21). Catalysed by beta-glucosidase: bglX (KQ929_06590).
  Genistin => Genistein. Genistin + H2O <=> Genistein + beta-D-Glucose (R13052, EC 3.2.1.21). Catalysed by beta-glucosidase: bglX.
  Isoquercitrin => Quercetin. Isoquercitrin + H2O <=> Quercetin + beta-D-Glucose (R13065, EC 3.2.1.21). Catalysed by beta-glucosidase: bglX.
  Naringenin 7-O-beta-D-glucoside => Naringenin. Naringenin 7-O-beta-D-glucoside + H2O <=> Naringenin + beta-D-Glucose (R13081, EC 3.2.1.21). Catalysed by beta-glucosidase: bglX.

This pathway is Degradation of flavonoids - Leclercia pneumoniae.
KEGG pathway lpnu00946
Class: Metabolism > Biosynthesis of other secondary metabolites
